GMP biosynthesis in Micromonospora craterilacus

Class: Purine metabolism. Proteins placed by automatic annotation (unreviewed entries).

Sub-pathway: GMP from XMP (L-Gln route)
Step 1 of 1: GMP synthase (glutamine-hydrolyzing) (EC 6.3.5.2). Genes: guaA (C1I95_29335, A0A2W2DAZ8)
  XMP + L-glutamine + ATP + H2O = GMP + L-glutamate + AMP + diphosphate + 2 H(+) [RHEA:11680]
